Cysteine Metabolism in Oribacterium parvum ACB1
Subsystem of EMBL GEMs Oribacterium parvum ACB1, a genome-scale metabolic model of Oribacterium parvum ACB1. It holds 6 reactions and 4 genes.
The model file names no subsystems; reactions are grouped by the subsystem or pathway that their identifiers have in BiGG, VMH, KEGG or MetaCyc, so a group may be only a fragment of its pathway.

1. Alanyl aminopeptidase (cys-gly), EC 3.4.13.18
   Cys-Gly + H2O => L-Cysteine + Glycine  (cytosol)
   Genes: HMPREF9625_RS07410

2. Cysteine desulfurase
   L-Cysteine => L-Alanine + Sulfur  (cytosol)
   Genes: HMPREF9625_RS07410

3. Sulfate adenyltransferase, EC 2.7.7.4
   ATP + GTP + H2O + Sulfate => Adenosine 5'-phosphosulfate + GDP + Phosphate + Diphosphate  (cytosol)
   Genes: tuf

4. Serine O-acetyltransferase, EC 2.3.1.30
   Acetyl-CoA + L-Serine <=> O-Acetyl-L-serine + CoA  (cytosol)

5. Cysteine synthase, EC 2.5.1.65
   O-Acetyl-L-serine + Hydrogen sulfide => Acetate + L-Cysteine + H+  (cytosol)
   Genes: HMPREF9625_RS07395

6. O-acetyl-L-serine sulfhydrylase, EC 2.5.1.47
   O-Acetyl-L-serine + Thiosulfate => Acetate + S-Sulfo-L-cysteine  (cytosol)
   Genes: HMPREF9625_RS05945